Regulation of sister chromatid separation at the metaphase-anaphase transition
Canis familiaris pathway, WikiPathways WP4240
This pathway was inferred from Homo sapiens pathway WP4240.gpml (WP4240_r137090) with a 100.0% conversion rate.
Classified as: cell cycle pathway, mitotic

In prometaphase, highly condensed chromosomes establish bipolar attachments to the mitotic spindle. Unattached or mal-orientated chromosomes generate a signal to delay the onset of anaphase until all pairs of sister chromatids are properly aligned on the metaphase plate. This signal is transduced by a relay of spindle-checkpoint proteins, including MAD1, MAD2, BUB1, BUBR1, BUB3 and centrosome protein E (CENPE), which inhibits cell division cycle 20 (CDC20)-mediated activation of an E3 ubiquitin ligase, the anaphase promoting complex/cyclosome (APC/C). Following attachment and alignment of all the chromosomes at metaphase, the checkpoint signal is silenced and APC/C initiates the ubiquitin-dependent degradation of securin and activation of separase. Separase in turn cleaves a multiprotein complex termed cohesin, which creates physical links between sister chromatids to initiate anaphase.
This process may be of interest in colorectal cancer, specifically in terms of the chromosome instability phenotype, which could result from defects in pathways that ensure accurate chromosome segregation. Protein phosphorylation sites were added based on information from PhosphoSitePlus (R), www.phosphosite.org.

Adapted from Pino et al.

Proteins on this pathway have targeted assays available via the CPTAC Assay Portal.

How the pathway is wired (the order is not curated; it follows the arrows of the diagram):
1. (MAD1L1, MAD2L1, BUB1, BUB1B, BUB3, CENPE) inhibits CDC20:APC complex
2. ESPL1:PTTG1 complex leads to PTTG1 {Ub} (catalysed by CDC20:APC complex)
3. PTTG1 {Ub} leads to Ubiquitin-mediated degradation
4. SMC1A:SMC3:RAD21:STAG1 complex leads to Separation of sister chromatids
5. ESPL1 leads to ESPL1 (catalysed by CDC20:APC complex)
6. ESPL1 modifies RAD21

Members (14): MAD1L1, ESPL1, CDC20, SMC1A, MAD2L1, BUB1, BUB1B, BUB3, CENPE, APC, PTTG1, SMC3, RAD21, STAG1

Diagram labels: Anaphase; Chromosomes separate; Spindle checkpoint ON; Spindle checkpoint OFF
References:
- Pino MS et al. (2010) The chromosomal instability pathway in colon cancer. Gastroenterology. PMID 20420946